Cellular processes

Organism: Cicer arietinum
Source: Plant Reactome R-CAR-2894886; GO: cellular process (GO:0009987)

Inferred computationally, by protein orthology, from the curated rice pathway; names of forms and residue numbers follow that pathway's proteins.

Child pathways:
- Cell cycle

Genes (sub-pathways included) (53): Ca_00807, Ca_01506, Ca_01561, Ca_02140, Ca_02160, Ca_03222, Ca_03503, Ca_03585, Ca_03679, Ca_03871, Ca_04212, Ca_05156, Ca_05199, Ca_05442, Ca_05553, Ca_05591, Ca_05841, Ca_06197, Ca_06907, Ca_07311, Ca_07759, Ca_07865, Ca_08050, Ca_08742, Ca_09271, Ca_09307, Ca_10614, Ca_11214, Ca_11215, Ca_12014, Ca_12310, Ca_12659, Ca_13209, Ca_14410, Ca_14433, Ca_14535, Ca_15004, Ca_15178, Ca_15214, Ca_15408, Ca_15583, Ca_15618, Ca_16801, Ca_16842, Ca_17741, Ca_17966, Ca_18115, Ca_18753, Ca_20028, Ca_21695, Ca_22652, Ca_23841, Ca_24615